IMP biosynthesis via de novo pathway in Shinella granuli

Class: Purine metabolism. Proteins placed by automatic annotation (unreviewed entries).

Sub-pathway: IMP from 5-formamido-1-(5-phospho-D-ribosyl)imidazole-4-carboxamide
Step 1 of 1: IMP cyclohydrolase (EC 3.5.4.10); phosphoribosylaminoimidazolecarboxamide formyltransferase (EC 2.1.2.3). Genes: purH (EV665_11188, A0A4V2RI20)
  IMP + H2O = 5-formamido-1-(5-phospho-D-ribosyl)imidazole-4-carboxamide [RHEA:18445]
  (6R)-10-formyltetrahydrofolate + 5-amino-1-(5-phospho-beta-D-ribosyl)imidazole-4-carboxamide = 5-formamido-1-(5-phospho-D-ribosyl)imidazole-4-carboxamide + (6S)-5,6,7,8-tetrahydrofolate [RHEA:22192]

Sub-pathway: N(1)-(5-phospho-D-ribosyl)glycinamide from 5-phospho-alpha-D-ribose 1-diphosphate
Step 1 of 2: amidophosphoribosyltransferase (EC 2.4.2.14). Genes: purF (EV665_102283, A0A4R2D207)
  5-phospho-beta-D-ribosylamine + L-glutamate + diphosphate = 5-phospho-alpha-D-ribose 1-diphosphate + L-glutamine + H2O [RHEA:14905]
Step 2 of 2: phosphoribosylamine--glycine ligase (EC 6.3.4.13). Genes: purD (EV665_106192, A0A4R2CXL6)
  5-phospho-beta-D-ribosylamine + glycine + ATP = N(1)-(5-phospho-beta-D-ribosyl)glycinamide + ADP + phosphate + H(+) [RHEA:17453]

Sub-pathway: N(2)-formyl-N(1)-(5-phospho-D-ribosyl)glycinamide from N(1)-(5-phospho-D-ribosyl)glycinamide (10-formyl THF route)
Step 1 of 1: phosphoribosylglycinamide formyltransferase 1 (EC 2.1.2.2). Genes: purN (EV665_10254, A0A4R2D1X7)
  N(1)-(5-phospho-beta-D-ribosyl)glycinamide + (6R)-10-formyltetrahydrofolate = N(2)-formyl-N(1)-(5-phospho-beta-D-ribosyl)glycinamide + (6S)-5,6,7,8-tetrahydrofolate + H(+) [RHEA:15053]

Sub-pathway: 5-amino-1-(5-phospho-D-ribosyl)imidazole from N(2)-formyl-N(1)-(5-phospho-D-ribosyl)glycinamide
Step 1 of 2: phosphoribosylformylglycinamidine synthase (EC 6.3.5.3). Genes: purS (EV665_1159, A0A4R2CIM0), purL (EV665_1153, A0A4V2RHJ1)
  N(2)-formyl-N(1)-(5-phospho-beta-D-ribosyl)glycinamide + L-glutamine + ATP + H2O = 2-formamido-N(1)-(5-O-phospho-beta-D-ribosyl)acetamidine + L-glutamate + ADP + phosphate + H(+) [RHEA:17129]
Step 1 of 2: phosphoribosylformylglycinamidine synthase (EC 6.3.5.3); glutaminase (EC 3.5.1.2). Genes: purQ (EV665_1157, A0A4R2CMS6)
  N(2)-formyl-N(1)-(5-phospho-beta-D-ribosyl)glycinamide + L-glutamine + ATP + H2O = 2-formamido-N(1)-(5-O-phospho-beta-D-ribosyl)acetamidine + L-glutamate + ADP + phosphate + H(+) [RHEA:17129]
  L-glutamine + H2O = L-glutamate + NH4(+) [RHEA:15889]
Step 2 of 2: phosphoribosylformylglycinamidine cyclo-ligase (EC 6.3.3.1). Genes: purM (EV665_10255, A0A4R2D1P6)
  2-formamido-N(1)-(5-O-phospho-beta-D-ribosyl)acetamidine + ATP = 5-amino-1-(5-phospho-beta-D-ribosyl)imidazole + ADP + phosphate + H(+) [RHEA:23032]

Sub-pathway: 5-amino-1-(5-phospho-D-ribosyl)imidazole-4-carboxylate from 5-amino-1-(5-phospho-D-ribosyl)imidazole (N5-CAIR route)
Step 1 of 2: 5-(carboxyamino)imidazole ribonucleotide synthase (EC 6.3.4.18). Genes: purK (EV665_103121, A0A4V2RJ61)
  5-amino-1-(5-phospho-beta-D-ribosyl)imidazole + hydrogencarbonate + ATP = 5-carboxyamino-1-(5-phospho-D-ribosyl)imidazole + ADP + phosphate + 2 H(+) [RHEA:19317]
Step 2 of 2: 5-(carboxyamino)imidazole ribonucleotide mutase (EC 5.4.99.18). Genes: purE (EV665_103120, A0A4R2D675)
  5-carboxyamino-1-(5-phospho-D-ribosyl)imidazole + H(+) = 5-amino-1-(5-phospho-D-ribosyl)imidazole-4-carboxylate [RHEA:13193]

Sub-pathway: 5-amino-1-(5-phospho-D-ribosyl)imidazole-4-carboxamide from 5-amino-1-(5-phospho-D-ribosyl)imidazole-4-carboxylate
Step 1 of 2: phosphoribosylaminoimidazolesuccinocarboxamide synthase (EC 6.3.2.6). Genes: purC (EV665_11510, A0A4R2CHZ9), purC (EV665_11594, A0A4R2CI51)
  5-amino-1-(5-phospho-D-ribosyl)imidazole-4-carboxylate + L-aspartate + ATP = (2S)-2-[5-amino-1-(5-phospho-beta-D-ribosyl)imidazole-4-carboxamido]succinate + ADP + phosphate + 2 H(+) [RHEA:22628]
Step 2 of 2: adenylosuccinate lyase (EC 4.3.2.2). Genes: EV665_11516 (A0A4R2CJA7)
  (2S)-2-[5-amino-1-(5-phospho-beta-D-ribosyl)imidazole-4-carboxamido]succinate = 5-amino-1-(5-phospho-beta-D-ribosyl)imidazole-4-carboxamide + fumarate [RHEA:23920]
  N(6)-(1,2-dicarboxyethyl)-AMP = fumarate + AMP [RHEA:16853]

Sub-pathway: formate from 10-formyl-5,6,7,8-tetrahydrofolate
Step 1 of 1: formyltetrahydrofolate deformylase (EC 3.5.1.10). Genes: purU (EV665_111136, A0A4R2CMW3), purU (EV665_108164, A0A4R2D013)
  (6R)-10-formyltetrahydrofolate + H2O = (6S)-5,6,7,8-tetrahydrofolate + formate + H(+) [RHEA:19833]
